Lactucaxanthin biosynthesis

Organism: Vicia faba var. faba
Source: Plant Reactome R-VFA-1119492; GO: xanthophyll biosynthetic process (GO:0016123)

Inferred computationally, by protein orthology, from the curated rice pathway; names of forms and residue numbers follow that pathway's proteins.

Parent pathway: Secondary metabolism

Steps in order:

Reaction 1: epsilon-ring hydroxylase
Inputs: epsilon-carotene + O2 + hydrogen donor
Outputs: epsilon,epsilon-carotene-3-diol + H2O + hydrogen acceptor
Takes place in: cytosol
Catalyst: Vfaba.Hedin2.R1.3g044080
Followed by: step 2

Reaction 2: epsilon-ring hydroxylase
Inputs: epsilon,epsilon-carotene-3-diol + O2 + hydrogen donor
Outputs: lactucaxanthin + H2O + hydrogen acceptor
Takes place in: cytosol
Catalyst: Vfaba.Hedin2.R1.3g044080

Participating genes (1): Vfaba.Hedin2.R1.3g044080